Organism: Paracoccus limosus. Proteins placed by automatic annotation (unreviewed entries).

Sub-pathway: lipid IV(A) from (3R)-3-hydroxytetradecanoyl-[acyl-carrier-protein] and UDP-N-acetyl-alpha-D-glucosamine
Step 2 of 6: UDP-3-O-acyl-N-acetylglucosamine deacetylase (EC 3.5.1.108). Genes: lpxC (GL279_17495, A0A844HA64)
  a UDP-3-O-[(3R)-3-hydroxyacyl]-N-acetyl-alpha-D-glucosamine + H2O = a UDP-3-O-[(3R)-3-hydroxyacyl]-alpha-D-glucosamine + acetate [RHEA:67816]
Step 6 of 6: tetraacyldisaccharide 4'-kinase (EC 2.7.1.130). Genes: lpxK (GL279_06570, A0A844H2M6)
  a lipid A disaccharide + ATP = a lipid IVA + ADP + H(+) [RHEA:67840]

Pathway: lipid IV(A) biosynthesis (glycolipid biosynthesis) in Paracoccus limosus.
